Urea cycle in Tabrizicola piscis

Class: Nitrogen metabolism. Proteins placed by automatic annotation (unreviewed entries).

Sub-pathway: L-ornithine and urea from L-arginine
Step 1 of 1: arginase (EC 3.5.3.1). Genes: rocF (EI545_01095, A0A3S8U1U1)
  L-arginine + H2O = urea + L-ornithine [RHEA:20569]
